Organism: Helicobacter muridarum. Proteins placed by automatic annotation (unreviewed entries).

Sub-pathway: D-alanine from L-alanine
Step 1 of 1: alanine racemase (EC 5.1.1.1). Genes: alr_1 (NCTC12714_00976, A0A377PUU3)
  L-alanine = D-alanine [RHEA:20249]

Pathway: D-alanine biosynthesis (amino-acid biosynthesis) in Helicobacter muridarum.
